A KEGG organism pathway
Organism: Astur gentilis (Northern goshawk) (Eukaryotes > Animals > Birds > Accipitriformes)
Derived from the reference map by orthology, which does not show that the pathway is active here.
Only part of this genome's gene assignments is listed here.

Interactions and regulation (reference wiring, genes placed by orthology):
  Key: -> activation, -| inhibition, => induced expression, =| repressed expression, --- binding, -+- dissociation, ..> indirect effect, -/- lost interaction, ... state change.
  GSK3B -| CCND1/CCND2/CCND3 (phosphorylation)
  the complex of RBL1 + E2F4/E2F5 + TFDP1/TFDP2 =| MYC
  MYC -| ZBTB17
  ZBTB17 => 126036301 [CDKN2B]
  126036301 [CDKN2B] -| the complex of CDK4/CDK6 + CCND1/CCND2/CCND3
  the complex of CDK4/CDK6 + CCND1/CCND2/CCND3 -| RBL1/RBL2; RB1 (phosphorylation)
  RBL1/RBL2 -+- the complex of TFDP1/TFDP2 + E2F4/E2F5
  RB1 -+- the complex of TFDP1/TFDP2 + E2F1/E2F2/E2F3
  SMAD2/SMAD3 => 126036301 [CDKN2B]; CDKN1A
  SMAD2/SMAD3 =| MYC
  CDKN1A -| the complex of CDK4/CDK6 + CCND1/CCND2/CCND3; CDK2; the complex of CDK2 + CCNA1
  CDK2 -| CDKN1B/CDKN1C; RB1 (phosphorylation)
  CDKN1B/CDKN1C --- the complex of CDK4/CDK6 + CCND1/CCND2/CCND3
  CDKN1B/CDKN1C -| the complex of CDK2 + CCNA1
  the complex of CDK2 + CCNA1 -| CDC6; RB1; E2F1/E2F2/E2F3; FZR1 (phosphorylation)
  TGFB1/TGFB2/TGFB3 -> SMAD2/SMAD3 (indirect effect)
  the complex of SKP1/CUL1/RBX1 + SKP2 -| CDKN1B/CDKN1C; CDKN1A (ubiquitination)
  MDM2 -| RB1; TP53
  TP53 => CDKN1A; SFN
  SFN -| CCNB1/CCNB2/CCNB3
  CREBBP/EP300 -> TP53
  PRKDC -> TP53 (phosphorylation)
  ATM/ATR -> TP53; CHEK1/CHEK2 (phosphorylation)
  CHEK1/CHEK2 -> TP53 (phosphorylation)
  CHEK1/CHEK2 -| CDC25A; CDC25B (phosphorylation)
  CDC25A -> CDK4/CDK6; CDK2; CDK1 (dephosphorylation)
  CDC25B -> CDK1 (dephosphorylation)
  TTK -> MAD1L1 (phosphorylation)
  MAD1L1 -> MAD2L1/MAD2L2
  CDKN2C -| the complex of CDK4/CDK6 + CCND1/CCND2/CCND3
  BUB1 --- BUB3
  YWHAE --- CDC25B
  the complex of BUB1B + MAD2L1/MAD2L2 + BUB3 -| ANAPC1 group (ANAPC1, ANAPC2, CDC27, ANAPC4, ANAPC5, CDC16, ANAPC7, CDC23, ANAPC10, ANAPC11, CDC26, ANAPC13, ANAPC15, ANAPC16)
  the complex of CDC20 + ANAPC1 group -| PTTG1 (ubiquitination)
  the complex of CDC20 + ANAPC1 group -> the complex of FZR1 + ANAPC1 group (indirect effect)
  PTTG1 -| ESPL1
  ESPL1 -| the complex of SMC3 + RAD21 + SMC1B
  the complex of FZR1 + ANAPC1 group -| PLK1 (ubiquitination)
  PLK1 -> CDC25B (phosphorylation)
  the complex of CDK7 + CCNH -> CDK1; CDK2 (phosphorylation)
  PCNA -| the complex of CDK4/CDK6 + CCND1/CCND2/CCND3
  the complex of CDK1 + CCNA1 phosphorylates RB1
  the complex of CDK1 + CCNB1/CCNB2/CCNB3 -> PLK1 (phosphorylation)
  the complex of SKP1/CUL1/RBX1 + SKP2 -| CDK2 (ubiquitination)
  ABL1 --- RB1
  HDAC2/HDAC1 --- RB1
  WEE1/126047646 [WEE1] -| CDK1 (phosphorylation)
  the complex of FBXO5 + ANAPC1 group -| FZR1
  CDC14B/CDC14A -> the complex of FZR1 + ANAPC1 group (dephosphorylation)
  TP53 =| CDKN1A
  CDKN1A -| FBXO5 (indirect effect)

Genes:
  CDK1 (126043095): cyclin-dependent kinase 1 [K02087; EC 2.7.11.22, 2.7.11.23]
  CDK4 (126037403): cyclin-dependent kinase 4 [K02089; EC 2.7.11.22]
  CDK6 (126037800): cyclin-dependent kinase 6 [K02091; EC 2.7.11.22]
  BUB1 (126038768): mitotic checkpoint serine/threonine-protein kinase BUB1 [K02178; EC 2.7.11.1]
  BUB3 (126043194): cell cycle arrest protein BUB3 [K02180]
  CDK7 (126035722): cyclin-dependent kinase 7 isoform X1 [K02202; EC 2.7.11.22, 2.7.11.23]
  CDK2 (126046462): cyclin-dependent kinase 2 [K02206; EC 2.7.11.22]
  MCM5 (126048121): DNA replication licensing factor MCM5 [K02209; EC 5.6.2.3]
  MCM7 (126034608): DNA replication licensing factor MCM7 [K02210; EC 5.6.2.3]
  MCM4 (126050233): DNA replication licensing factor MCM4 [K02212; EC 5.6.2.3]
  CDC6 (126038962): cell division control protein 6 [K02213]
  CDC7 (126041929): cell division cycle 7-related protein kinase isoform X1 [K02214; EC 2.7.11.1]
  CHEK1 (126038521): serine/threonine-protein kinase Chk1 [K02216; EC 2.7.11.1]
  ESPL1 (126046659): separin [K02365; EC 3.4.22.49]
  MAD2L1 (126044703): mitotic spindle assembly checkpoint protein MAD2 [K02537]
  MCM2 (126049874): DNA replication licensing factor MCM2 [K02540; EC 5.6.2.3]
  MCM3 (126046418): DNA replication licensing factor MCM3 [K02541; EC 5.6.2.3]
  MCM6 (126042546): DNA replication licensing factor MCM6 [K02542; EC 5.6.2.3]
  ORC1 (126041455): origin recognition complex subunit 1 [K02603]
  ORC2 (126047250): origin recognition complex subunit 2 [K02604]
  ORC3 (126046167): origin recognition complex subunit 3 [K02605]
  ORC4 (126044924): origin recognition complex subunit 4 [K02606]
  ORC5 (126044502): origin recognition complex subunit 5 [K02607]
  ORC6 (126040470): origin recognition complex subunit 6 [K02608]
  GSK3B (126048805): glycogen synthase kinase-3 beta isoform X1 [K03083; EC 2.7.11.26]
  SKP1 (126051123): S-phase kinase-associated protein 1 isoform X1 [K03094]
  CUL1 (126045386): cullin-1 [K03347]
  ANAPC1 (126038371): anaphase-promoting complex subunit 1 isoform X1 [K03348]
  ANAPC2 (126051958): anaphase-promoting complex subunit 2 [K03349]
  CDC27 (126038719): cell division cycle protein 27 homolog isoform X1 [K03350]
  ANAPC4 (126036019): anaphase-promoting complex subunit 4 isoform X1 [K03351]
  ANAPC5 (126041031): anaphase-promoting complex subunit 5 isoform X1 [K03352]
  CDC16 (126052947): cell division cycle protein 16 homolog isoform X1 [K03353]
  ANAPC7 (126040962): anaphase-promoting complex subunit 7 isoform X1 [K03354]
  CDC23 (126051109): cell division cycle protein 23 homolog isoform X1 [K03355]
  ANAPC10 (126044979): anaphase-promoting complex subunit 10 isoform X1 [K03357]
  ANAPC11 (126043620): anaphase-promoting complex subunit 11 [K03358]
  CDC26 (126052328): anaphase-promoting complex subunit CDC26 [K03359]
  CDC20 (126041507): cell division cycle protein 20 homolog isoform X1 [K03363]
  FZR1 (126042102): fizzy-related protein homolog [K03364]
  PPP2R1A (126035154): serine/threonine-protein phosphatase 2A regulatory subunit A [K03456]
  RBX1 (126047828): E3 ubiquitin-protein ligase RBX1 [K03868; EC 2.3.2.32]
  SKP2 (126036152): S-phase kinase-associated protein 2 isoform X1 [K03875]
  MYC (126050260): myc proto-oncogene protein [K04377]
  PPP2CB (126044774): serine/threonine-protein phosphatase 2A catalytic subunit beta isoform isoform X1 [K04382; EC 3.1.3.16]
  PPP2CA (126051118): serine/threonine-protein phosphatase 2A catalytic subunit alpha isoform [K04382; EC 3.1.3.16]
  TP53 (126034674): cellular tumor antigen p53 isoform X1 [K04451]
  CREBBP (126033988): CREB-binding protein isoform X1 [K04498; EC 2.3.1.48]
  EP300 (126047822): histone acetyltransferase p300 [K04498; EC 2.3.1.48]
  SMAD2 (126036392): mothers against decapentaplegic homolog 2 [K04500]
  CCND1 (126046852): G1/S-specific cyclin-D1 [K04503]
  RBL1 (126045305): retinoblastoma-like protein 1 isoform X1 [K04681]
  E2F4 (126040271): transcription factor E2F4 isoform X1 [K04682]
  E2F5 (126048336): transcription factor E2F5 [K04682]
  TFDP1 (126052857): transcription factor Dp-1 isoform X1 [K04683]
  126036301: cyclin-dependent kinase inhibitor 2B [K04685]
  ATM (126048517): serine-protein kinase ATM isoform X1 [K04728; EC 2.7.11.1]
  PCNA (126051663): proliferating cell nuclear antigen [K04802]
  CDC25B (126051528): M-phase inducer phosphatase 2 isoform X1 [K05866; EC 3.1.3.48]
  CCNB1 (126035998): G2/mitotic-specific cyclin-B1 [K05868]
  HDAC2 (126045994): histone deacetylase 2 [K06067; EC 3.5.1.98]
  HDAC1 (126047176): histone deacetylase 1 [K06067; EC 3.5.1.98]
  RB1 (126045065): retinoblastoma-associated protein isoform X1 [K06618]
  ABL1 (126052129): tyrosine-protein kinase ABL1 isoform X1 [K06619; EC 2.7.10.2]
  E2F3 (126048593): transcription factor E2F3 isoform X1 [K06620]
  CDKN2C (126042217): cyclin-dependent kinase inhibitor 2C [K06622]
  CDKN1B (126048008): cyclin-dependent kinase inhibitor 1B [K06624]
  CDKN1A (126052251): cyclin-dependent kinase inhibitor 1 [K06625]
  CCNA1 (126048294): cyclin-A1 isoform X1 [K06627]
  CDC45 (126040673): cell division control protein 45 [K06628]
  YWHAE (126039421): 14-3-3 protein epsilon [K06630]
  PLK1 (126034161): serine/threonine-protein kinase PLK1 [K06631; EC 2.7.11.21]
  WEE1 (126046849): wee1-like protein kinase isoform X1 [K06632; EC 2.7.11.1]
  126047646: wee1-like protein kinase 2 isoform X1 [K06632; EC 2.7.11.1]
  CCNH (126036581): cyclin H [K06634]
  PTTG1 (126050809): securin [K06635]
  SMC1B (126047621): structural maintenance of chromosomes protein 1B isoform X1 [K06636]
  BUB1B (126047423): mitotic checkpoint serine/threonine-protein kinase BUB1 beta [K06637; EC 2.7.11.1]
  CDC14B (126035889): dual specificity protein phosphatase CDC14B isoform X1 [K06639; EC 3.1.3.16, 3.1.3.48]
  CDC14A (126041696): dual specificity protein phosphatase CDC14A isoform X1 [K06639; EC 3.1.3.16, 3.1.3.48]
  ATR (126039526): serine/threonine-protein kinase ATR isoform X1 [K06640; EC 2.7.11.1]
  CHEK2 (126040677): serine/threonine-protein kinase Chk2 isoform X1 [K06641; EC 2.7.11.1]
  PRKDC (126050212): DNA-dependent protein kinase catalytic subunit isoform X1 [K06642; EC 2.7.11.1]
  MDM2 (126034595): E3 ubiquitin-protein ligase Mdm2 isoform X1 [K06643; EC 2.3.2.27]
  SFN (126047220): stratifin [K06644]
  CDC25A (126037607): M-phase inducer phosphatase 1 isoform X1 [K06645; EC 3.1.3.48]
  SMC3 (126042694): structural maintenance of chromosome 3 (chondroitin sulfate proteoglycan 6) [K06669]
  RAD21 (126049022): cohesin complex subunit SCC1 [K06670]
  NIPBL (126035741): nipped-B-like protein isoform X1 [K06672]
  MAD1L1 (126034172): mitotic spindle assembly checkpoint protein MAD1 [K06679]
  TTK (126046145): dual specificity protein kinase TTK [K08866; EC 2.7.12.1]
  E2F2 (126047381): transcription factor E2F2 [K09389]
  TFDP2 (126039242): transcription factor Dp-2 isoform X1 [K09392]
  CDKN1C (126047456): cyclin-dependent kinase inhibitor 1C [K09993]
  CCND2 (126047911): G1/S-specific cyclin-D2 [K10151]
  CCND3 (126052028): G1/S-specific cyclin-D3 isoform X1 [K10152]
  FBXO5 (126038883): F-box only protein 5 [K10292]
  ZBTB17 (126041527): zinc finger and BTB domain-containing protein 17 isoform X1 [K10500]
  CDT1 (126041138): chromatin licensing and DNA replication factor 1 [K10727]
  ATRX (126050129): transcriptional regulator ATRX isoform X1 [K10779]
  MAU2 (126042262): MAternally affected uncoordination [K11266]
  ESCO2 (126046527): N-acetyltransferase ESCO2 [K11268; EC 2.3.1.-]
  DDX11 (126048109): ATP-dependent DNA helicase DDX11 isoform X1 [K11273; EC 5.6.2.7]
  HDAC8 (126050004): histone deacetylase 8 isoform X1 [K11405; EC 3.5.1.98]
  126037456: aurora kinase B-like [K11479; EC 2.7.11.1]
  KNL1 (126047369): protein CASC5 [K11542]
  NDC80 (126048179): kinetochore protein NDC80 [K11547]
  SGO1 (126037932): shugoshin-like 1 [K11580]
  PPP2R5E (126050667): serine/threonine-protein phosphatase 2A 56 kDa regulatory subunit epsilon isoform isoform X1 [K11584]
  PPP2R5C (126050747): serine/threonine-protein phosphatase 2A 56 kDa regulatory subunit gamma isoform isoform X1 [K11584]
  PPP2R5D (126052561): serine/threonine-protein phosphatase 2A 56 kDa regulatory subunit delta isoform [K11584]
  ANAPC13 (126039489): anaphase-promoting complex subunit 13 [K12456]
  TGFB1 (126036615): transforming growth factor beta-1 proprotein isoform X1 [K13375]
  TGFB2 (126052724): transforming growth factor beta-2 [K13376]
  TGFB3 (126049246): transforming growth factor beta-3 [K13377]
  MAD2L2 (126041591): mitotic spindle assembly checkpoint protein MAD2B [K13728]
  RBL2 (126041290): retinoblastoma-like protein 2 isoform X1 [K16332]
  E2F1 (126045907): transcription factor E2F1 [K17454]
  CCNB2 (126043964): G2/mitotic-specific cyclin-B2 [K21770]
  CCNB3 (126050361): G2/mitotic-specific cyclin-B3 [K21771]
  TRIP13 (126048560): pachytene checkpoint protein 2 [K22399]
  SMAD3 (126043772): mothers against decapentaplegic homolog 3 [K23605]
  WAPL (126042647): wings apart-like protein [K25163]
  ANAPC15 (126048412): anaphase-promoting complex subunit 15 [K25228]
  ANAPC16 (126043123): anaphase-promoting complex subunit 16 [K25229]
  MAD2L1BP (126051653): MAD2L1-binding protein [K26093]
  MTBP (126048989): Mdm2-binding protein [K26116]
  TICRR (126043474): Treslin [K26117]

The pathway described above: Cell cycle - Astur gentilis (Northern goshawk)
KEGG pathway agen04110
Class: Cellular Processes > Cell growth and death

Mitotic cell cycle progression is accomplished through a reproducible sequence of events, DNA replication (S phase) and mitosis (M phase) separated temporally by gaps known as G1 and G2 phases. Cyclin-dependent kinases (CDKs) are key regulatory enzymes, each consisting of a catalytic CDK subunit and an activating cyclin subunit. CDKs regulate the cell's progression through the phases of the cell cycle by modulating the activity of key substrates. Downstream targets of CDKs include transcription factor E2F and its regulator Rb. Precise activation and inactivation of CDKs at specific points in the cell cycle are required for orderly cell division. Cyclin-CDK inhibitors (CKIs), such as p16Ink4a, p15Ink4b, p27Kip1, and p21Cip1, are involved in the negative regulation of CDK activities, thus providing a pathway through which the cell cycle is negatively regulated. Eukaryotic cells respond to DNA damage by activating signaling pathways that promote cell cycle arrest and DNA repair. In response to DNA damage, the checkpoint kinase ATM phosphorylates and activates Chk2, which in turn directly phosphorylates and activates p53 tumor suppressor protein. p53 and its transcriptional targets play an important role in both G1 and G2 checkpoints. ATR-Chk1-mediated protein degradation of Cdc25A protein phosphatase is also a mechanism conferring intra-S-phase checkpoint activation.
